Organism: Eubacterium ramulus. Proteins placed by automatic annotation (unreviewed entries).

Sub-pathway: D-glyceraldehyde 3-phosphate and acetaldehyde from 2-deoxy-alpha-D-ribose 1-phosphate
Step 2 of 2: deoxyribose-phosphate aldolase (EC 4.1.2.4). Genes: deoC (LG34_02415, A0A2V1JWC1)
  2-deoxy-D-ribose 5-phosphate = D-glyceraldehyde 3-phosphate + acetaldehyde [RHEA:12821]

Pathway: 2-deoxy-D-ribose 1-phosphate degradation (carbohydrate degradation) in Eubacterium ramulus.
